# Tyrosine metabolism - Rhinichthys klamathensis goyatoka (western speckled dace)
KEGG pathway rkg00350
Organism: Rhinichthys klamathensis goyatoka (western speckled dace) (Eukaryotes > Animals > Fishes > Cypriniformes)
Derived from the reference map by orthology, which does not show that the pathway is active here.
Class: Metabolism > Amino acid metabolism

Tyrosine degradation, tyrosine => homogentisate (module M00044, complete in this genome)
1. L-Tyrosine => 3-(4-Hydroxyphenyl)pyruvate. L-Tyrosine + 2-Oxoglutarate <=> 3-(4-Hydroxyphenyl)pyruvate + L-Glutamate (R00734, EC 2.6.1.1, 2.6.1.5). Catalysed by tyrosine aminotransferase: tat (130094827); aspartate aminotransferase, cytoplasmic: got1l1 (130081943), got1 (130106372); aspartate aminotransferase, mitochondrial: got2a (130088310), got2b (130091202). Alternatively: L-Tyrosine + H2O + Oxygen <=> 3-(4-Hydroxyphenyl)pyruvate + Ammonia + Hydrogen peroxide (R00729, EC 1.4.3.2). Catalysed by L-amino-acid oxidase: il4i1 (130096810).
2. 3-(4-Hydroxyphenyl)pyruvate => Homogentisate. 3-(4-Hydroxyphenyl)pyruvate + Oxygen <=> Homogentisate + CO2 (R02521, EC 1.13.11.27). Catalysed by 4-hydroxyphenylpyruvate dioxygenase: hpdb (130102054).
3. Homogentisate => 4-Maleylacetoacetate. Homogentisate + Oxygen <=> 4-Maleylacetoacetate (R02519, EC 1.13.11.5). Catalysed by homogentisate 1,2-dioxygenase: hgd (130083932).
4. 4-Maleylacetoacetate <=> 4-Fumarylacetoacetate (R03181, EC 5.2.1.2). Catalysed by maleylacetoacetate isomerase: gstz1 (130080202).
5. 4-Fumarylacetoacetate => Acetoacetate + Fumarate. Acetoacetate + Fumarate <=> 4-Fumarylacetoacetate + H2O (R01364, EC 3.7.1.2). Catalysed by fumarylacetoacetase: fah (130074064).

Catecholamine biosynthesis, tyrosine => dopamine => noradrenaline => adrenaline (module M00042, complete in this genome)
1. L-Tyrosine => 3,4-Dihydroxy-L-phenylalanine. L-Tyrosine + Oxygen <=> 3,4-Dihydroxy-L-phenylalanine + H2O (R00731, EC 1.14.18.1). Catalysed by tyrosinase: tyr (130101119). Alternatively: Tetrahydrobiopterin + L-Tyrosine + Oxygen <=> 3,4-Dihydroxy-L-phenylalanine + Dihydrobiopterin + H2O (R01815, EC 1.14.16.2). Catalysed by tyrosine 3-monooxygenase: th2 (130072230), th (130086004).
2. 3,4-Dihydroxy-L-phenylalanine => Dopamine. 3,4-Dihydroxy-L-phenylalanine <=> Dopamine + CO2 (R02080, EC 4.1.1.28). Catalysed by aromatic-L-amino-acid/L-tryptophan decarboxylase: ddc (130089870).
3. Dopamine => L-Noradrenaline. Dopamine + 2 Ascorbate + Oxygen <=> L-Noradrenaline + 2 Monodehydroascorbate + H2O (R02535, EC 1.14.17.1). Catalysed by dopamine beta-monooxygenase: dbh (130073531).
4. L-Noradrenaline => L-Adrenaline. S-Adenosyl-L-methionine + L-Noradrenaline <=> S-Adenosyl-L-homocysteine + L-Adrenaline (R02533, EC 2.1.1.28). Catalysed by phenylethanolamine N-methyltransferase: 130087361.

Thyroid hormone biosynthesis, tyrosine => triiodothyronine/thyroxine (module M00043, complete in this genome)
1. L-Tyrosine => 3-Iodo-L-tyrosine. Hydroiodic acid + 3-Iodo-L-tyrosine <=> Iodine + L-Tyrosine (R03539, EC 1.11.1.8). Catalysed by thyroid peroxidase: tpo (130075798), epx (130106479).
2. 3-Iodo-L-tyrosine => 3,5-Diiodo-L-tyrosine. Hydroiodic acid + 3,5-Diiodo-L-tyrosine <=> 3-Iodo-L-tyrosine + Iodine (R03973, EC 1.11.1.8). Catalysed by thyroid peroxidase: tpo, epx.
3. 3,5-Diiodo-L-tyrosine => Triiodothyronine. 3-Iodo-L-tyrosine + 3,5-Diiodo-L-tyrosine + Hydrogen peroxide <=> Triiodothyronine + Dehydroalanine + 2 H2O (R03953, EC 1.11.1.8). Catalysed by thyroid peroxidase: tpo, epx.
4. From the product of step 2: 3,5-Diiodo-L-tyrosine => Thyroxine. 2 3,5-Diiodo-L-tyrosine + Hydrogen peroxide <=> Thyroxine + Dehydroalanine + 2 H2O (R03208, EC 1.11.1.8). Catalysed by thyroid peroxidase: tpo, epx.

Further reactions
* 3,4-Dihydroxyphenylacetaldehyde => 3,4-Dihydroxyphenylacetate. 3,4-Dihydroxyphenylacetaldehyde + NAD+ + H2O <=> 3,4-Dihydroxyphenylacetate + NADH + H+ (R03300, EC 1.2.1.5). Catalysed by aldehyde dehydrogenase (NAD(P)+): aldh3b1 (130088408), aldh3b4 (130097189).
* 3,4-Dihydroxyphenylacetate => Homovanillate. S-Adenosyl-L-methionine + 3,4-Dihydroxyphenylacetate <=> S-Adenosyl-L-homocysteine + Homovanillate (R03304, EC 2.1.1.6). Catalysed by catechol O-methyltransferase: 130076449, tomt (130085492), comtb (130085541), comta (130099567).
* 3,4-Dihydroxyphenylacetaldehyde => 3,4-Dihydroxyphenylacetate. 3,4-Dihydroxyphenylacetaldehyde + NADP+ + H2O <=> 3,4-Dihydroxyphenylacetate + NADPH + H+ (R03302, EC 1.2.1.5). Catalysed by aldehyde dehydrogenase (NAD(P)+): aldh3b1, aldh3b4.
* L-Dopachrome <=> 5,6-Dihydroxyindole-2-carboxylate (R03673, EC 5.3.3.12). Catalysed by dopachrome tautomerase: dct (130076008).
* 5,6-Dihydroxyindole-2-carboxylate => 5,6-Indolequinone-2-carboxylic acid. 2 5,6-Dihydroxyindole-2-carboxylate + Oxygen <=> 2 5,6-Indolequinone-2-carboxylic acid + 2 H2O (R08965, EC 1.14.18.-). Catalysed by tyrosinase-related protein 1: tyrp1b (130089508), tyrp1a (130106290).
* 5,6-Dihydroxyindole => Indole-5,6-quinone. 2 5,6-Dihydroxyindole + Oxygen <=> 2 Indole-5,6-quinone + 2 H2O (R04884, EC 1.14.18.1). Catalysed by tyrosinase: tyr.
* L-Tyrosine => Tyramine. L-Tyrosine <=> Tyramine + CO2 (R00736, EC 4.1.1.28). Catalysed by aromatic-L-amino-acid/L-tryptophan decarboxylase: ddc.
* Tyramine => 4-Hydroxyphenylacetaldehyde. Tyramine + H2O + Oxygen <=> 4-Hydroxyphenylacetaldehyde + Ammonia + Hydrogen peroxide (R02382, EC 1.4.3.21, 1.4.3.4). Catalysed by monoamine oxidase: maoa (130069211), si:ch211-127i16.2 (130087060); primary-amine oxidase: aoc2 (130088451).
* 4-Hydroxyphenylacetaldehyde <=> 4-Hydroxyphenylacetate. 4-Hydroxyphenylacetaldehyde + NAD+ + H2O <=> 4-Hydroxyphenylacetate + NADH + H+ (R02695, EC 1.2.1.5). Catalysed by aldehyde dehydrogenase (NAD(P)+): aldh3b1, aldh3b4.
* 3-Fumarylpyruvate => Pyruvate + Fumarate. 3-Fumarylpyruvate + H2O <=> Fumarate + Pyruvate (R01085, EC 3.7.1.5). Catalysed by acylpyruvate hydrolase: fahd1 (130106024).
* Gentisate aldehyde => 2,5-Dihydroxybenzoate. 2,5-Dihydroxybenzoate + Hydrogen peroxide <=> Gentisate aldehyde + Oxygen + H2O (R02657, EC 1.2.3.1). Catalysed by aldehyde oxidase: aox5 (130089335), aox6 (130089336).
* 4-Hydroxyphenylacetaldehyde <=> 4-Hydroxyphenylacetate. 4-Hydroxyphenylacetaldehyde + NADP+ + H2O <=> 4-Hydroxyphenylacetate + NADPH + H+ (R02697, EC 1.2.1.5). Catalysed by aldehyde dehydrogenase (NAD(P)+): aldh3b1, aldh3b4.
* L-Tyrosine => Dopaquinone. 3,4-Dihydroxy-L-phenylalanine + L-Tyrosine + Oxygen <=> Dopaquinone + 3,4-Dihydroxy-L-phenylalanine + H2O (R02078, EC 1.14.18.1). Catalysed by tyrosinase: tyr.
* 3-(4-Hydroxyphenyl)pyruvate <=> 2-Hydroxy-3-(4-hydroxyphenyl)propenoate (R03342, EC 5.3.2.1). Catalysed by phenylpyruvate tautomerase: mif (130095761).
* Dopamine => 3,4-Dihydroxyphenylacetaldehyde. Dopamine + H2O + Oxygen <=> 3,4-Dihydroxyphenylacetaldehyde + Ammonia + Hydrogen peroxide (R04300, EC 1.4.3.21, 1.4.3.4). Catalysed by monoamine oxidase: maoa, si:ch211-127i16.2; primary-amine oxidase: aoc2.
* Dopamine => 3-Methoxytyramine. S-Adenosyl-L-methionine + Dopamine <=> S-Adenosyl-L-homocysteine + 3-Methoxytyramine (R04301, EC 2.1.1.6). Catalysed by catechol O-methyltransferase: 130076449, tomt, comtb, comta.
* 3-Methoxytyramine => 3-Methoxy-4-hydroxyphenylacetaldehyde. 3-Methoxytyramine + H2O + Oxygen <=> 3-Methoxy-4-hydroxyphenylacetaldehyde + Hydrogen peroxide + Ammonia (R04890, EC 1.4.3.4). Catalysed by monoamine oxidase: maoa, si:ch211-127i16.2.
* 3-Methoxy-4-hydroxyphenylacetaldehyde => Homovanillate. 3-Methoxy-4-hydroxyphenylacetaldehyde + NAD+ + H2O <=> Homovanillate + NADH + H+ (R04888, EC 1.2.1.5). Catalysed by aldehyde dehydrogenase (NAD(P)+): aldh3b1, aldh3b4.
* 3-Methoxy-4-hydroxyphenylacetaldehyde => Homovanillate. 3-Methoxy-4-hydroxyphenylacetaldehyde + NADP+ + H2O <=> Homovanillate + NADPH + H+ (R04889, EC 1.2.1.5). Catalysed by aldehyde dehydrogenase (NAD(P)+): aldh3b1, aldh3b4.
* L-Noradrenaline => 3,4-Dihydroxymandelaldehyde. L-Noradrenaline + H2O + Oxygen <=> 3,4-Dihydroxymandelaldehyde + Ammonia + Hydrogen peroxide (R02532, EC 1.4.3.4). Catalysed by monoamine oxidase: maoa, si:ch211-127i16.2.
* 3,4-Dihydroxymandelaldehyde <=> 3,4-Dihydroxymandelate. 3,4-Dihydroxymandelaldehyde + NAD+ + H2O <=> 3,4-Dihydroxymandelate + NADH + H+ (R04882, EC 1.2.1.5). Catalysed by aldehyde dehydrogenase (NAD(P)+): aldh3b1, aldh3b4.
* 3,4-Dihydroxymandelate <=> 3-Methoxy-4-hydroxymandelate. S-Adenosyl-L-methionine + 3,4-Dihydroxymandelate <=> S-Adenosyl-L-homocysteine + 3-Methoxy-4-hydroxymandelate (R04887, EC 2.1.1.6). Catalysed by catechol O-methyltransferase: 130076449, tomt, comtb, comta.
* 3,4-Dihydroxymandelaldehyde <=> 3,4-Dihydroxymandelate. 3,4-Dihydroxymandelaldehyde + NADP+ + H2O <=> 3,4-Dihydroxymandelate + NADPH + H+ (R04883, EC 1.2.1.5). Catalysed by aldehyde dehydrogenase (NAD(P)+): aldh3b1, aldh3b4.
* L-Noradrenaline => L-Normetanephrine. S-Adenosyl-L-methionine + L-Noradrenaline <=> S-Adenosyl-L-homocysteine + L-Normetanephrine (R02534, EC 2.1.1.6). Catalysed by catechol O-methyltransferase: 130076449, tomt, comtb, comta.
* L-Normetanephrine => 3-Methoxy-4-hydroxyphenylglycolaldehyde. L-Normetanephrine + H2O + Oxygen <=> 3-Methoxy-4-hydroxyphenylglycolaldehyde + Ammonia + Hydrogen peroxide (R04893, EC 1.4.3.4). Catalysed by monoamine oxidase: maoa, si:ch211-127i16.2.
* 3-Methoxy-4-hydroxyphenylglycolaldehyde => 3-Methoxy-4-hydroxymandelate. 3-Methoxy-4-hydroxyphenylglycolaldehyde + NAD+ + H2O <=> 3-Methoxy-4-hydroxymandelate + NADH + H+ (R04891, EC 1.2.1.5). Catalysed by aldehyde dehydrogenase (NAD(P)+): aldh3b1, aldh3b4.
* 3-Methoxy-4-hydroxyphenylglycolaldehyde => 3-Methoxy-4-hydroxymandelate. 3-Methoxy-4-hydroxyphenylglycolaldehyde + NADP+ + H2O <=> 3-Methoxy-4-hydroxymandelate + NADPH + H+ (R04892, EC 1.2.1.5). Catalysed by aldehyde dehydrogenase (NAD(P)+): aldh3b1, aldh3b4.
* L-Adrenaline => 3,4-Dihydroxymandelaldehyde. L-Adrenaline + H2O + Oxygen <=> 3,4-Dihydroxymandelaldehyde + Methylamine + Hydrogen peroxide (R02919, EC 1.4.3.4). Catalysed by monoamine oxidase: maoa, si:ch211-127i16.2.
* L-Adrenaline => L-Metanephrine. S-Adenosyl-L-methionine + L-Adrenaline <=> S-Adenosyl-L-homocysteine + L-Metanephrine (R02920, EC 2.1.1.6). Catalysed by catechol O-methyltransferase: 130076449, tomt, comtb, comta.
* L-Metanephrine => 3-Methoxy-4-hydroxyphenylglycolaldehyde. L-Metanephrine + H2O + Oxygen <=> 3-Methoxy-4-hydroxyphenylglycolaldehyde + Hydrogen peroxide + Methylamine (R04894, EC 1.4.3.4). Catalysed by monoamine oxidase: maoa, si:ch211-127i16.2.
* 3,4-Dihydroxyphenylethyleneglycol <=> 3,4-Dihydroxymandelaldehyde. 3,4-Dihydroxyphenylethyleneglycol + NAD+ <=> 3,4-Dihydroxymandelaldehyde + NADH + H+ (R04880, EC 1.1.1.1). Catalysed by S-(hydroxymethyl)glutathione dehydrogenase / alcohol dehydrogenase: adh5 (130075937), 130095155, 130102906, 130102918.
* 3,4-Dihydroxyphenylethyleneglycol => 3-Methoxy-4-hydroxyphenylethyleneglycol. S-Adenosyl-L-methionine + 3,4-Dihydroxyphenylethyleneglycol <=> S-Adenosyl-L-homocysteine + 3-Methoxy-4-hydroxyphenylethyleneglycol (R04881, EC 2.1.1.6). Catalysed by catechol O-methyltransferase: 130076449, tomt, comtb, comta.

Compounds on the reference map, across all species
Pyruvate; Succinate; L-Tyrosine; Fumarate; Phenol; Acetoacetate; Succinate semialdehyde; 3,4-Dihydroxy-L-phenylalanine; Tyramine; Hydroquinone; Homogentisate; L-Noradrenaline; 2,5-Dihydroxybenzoate; 4-Hydroxyphenylacetate; L-Adrenaline; 4-Coumarate; Dopaquinone; 4-Maleylacetoacetate; 3,5-Diiodo-L-tyrosine; 4-Fumarylacetoacetate; 3,4-Dihydroxyphenylacetate; 3-(4-Hydroxyphenyl)pyruvate; Maleic acid; L-Dopachrome; Thyroxine; Rosmarinate; Maleylpyruvate; N-Methyltyramine; Triiodothyronine; 3-Fumarylpyruvate; 3-Iodo-L-tyrosine; 2-Oxohept-3-enedioate; 4-Chlorophenylacetate; Dopamine; 4-Hydroxyphenylacetaldehyde; (R)-3-(4-Hydroxyphenyl)lactate; 3,4-Dihydroxyphenylacetaldehyde; 3-(3,4-Dihydroxyphenyl)pyruvate; 5-Carboxy-2-oxohept-3-enedioate; 5,6-Dihydroxyindole-2-carboxylate; 5-Carboxymethyl-2-hydroxymuconate; 3-Amino-3-(4-hydroxyphenyl)propanoate; 2-Hydroxy-5-carboxymethylmuconate semialdehyde; 4-(L-Alanin-3-yl)-2-hydroxy-cis,cis-muconate 6-semialdehyde; 5-(L-Alanin-3-yl)-2-hydroxy-cis,cis-muconate 6-semialdehyde; 4-Hydroxyphenylacetyl-CoA; 2-Hydroxy-3-(4-hydroxyphenyl)propenoate; 3,4-Dihydroxyphenylethyleneglycol; 3,4-Dihydroxymandelaldehyde; 5,6-Dihydroxyindole; Indole-5,6-quinone; 3,4-Dihydroxymandelate; 3-Methoxy-4-hydroxyphenylacetaldehyde; Homovanillate; 3-Methoxy-4-hydroxyphenylglycolaldehyde; 3-Methoxy-4-hydroxymandelate; Gentisate aldehyde; 3-Methoxytyramine; L-Metanephrine; L-Normetanephrine; 3-Hydroxyphenylacetate; 3-Methoxy-4-hydroxyphenylethyleneglycol; 4-Hydroxyphenylacetylglutamic acid; p-Hydroxyphenylacetylglycine; 2-Hydroxyhepta-2,4-dienedioate; 2-Carboxy-2,3-dihydro-5,6-dihydroxyindole; 4-Hydroxyphenylethanol; Salidroside; Stizolobate; Stizolobinate; Hordenine; 2,4-Dihydroxyhept-2-enedioate; 3,4-Dihydroxyphenylpropanoate; Cysteinyldopa; Phaeomelanin; Eumelanin; 5,6-Indolequinone-2-carboxylic acid; (R)-3-(3,4-Dihydroxyphenyl)lactate; Atromentin

Modules complete in this genome
* Thyroid hormone biosynthesis, tyrosine => triiodothyronine/thyroxine (M00043)
* Catecholamine biosynthesis, tyrosine => dopamine => noradrenaline => adrenaline (M00042)
* Tyrosine degradation, tyrosine => homogentisate (M00044)

Related pathways
* Citrate cycle (TCA cycle); Phenylalanine metabolism; Phenylalanine, tyrosine and tryptophan biosynthesis; Pyruvate metabolism; Butanoate metabolism
